Organism: 'Nostoc azollae' 0708. Proteins placed by automatic annotation (unreviewed entries).

Sub-pathway: 1,4-dihydroxy-2-naphthoate from chorismate
Step 2 of 7: 2-succinyl-5-enolpyruvyl-6-hydroxy-3-cyclohexene-1-carboxylic-acid synthase (EC 2.2.1.9). Genes: menD (Aazo_0920, D7E244)
  isochorismate + 2-oxoglutarate + H(+) = 5-enolpyruvoyl-6-hydroxy-2-succinyl-cyclohex-3-ene-1-carboxylate + CO2 [RHEA:25593]
Step 3 of 7: 2-succinyl-6-hydroxy-2,4-cyclohexadiene-1-carboxylate synthase (EC 4.2.99.20). Genes: menH (Aazo_3702, D7E437)
  5-enolpyruvoyl-6-hydroxy-2-succinyl-cyclohex-3-ene-1-carboxylate = (1R,6R)-6-hydroxy-2-succinyl-cyclohexa-2,4-diene-1-carboxylate + pyruvate [RHEA:25597]
Step 4 of 7: o-succinylbenzoate synthase (EC 4.2.1.113). Genes: menC (Aazo_1393, D7E3X1)
  (1R,6R)-6-hydroxy-2-succinyl-cyclohexa-2,4-diene-1-carboxylate = 2-succinylbenzoate + H2O [RHEA:10196]
Step 6 of 7: 1,4-dihydroxy-2-naphthoyl-CoA synthase (EC 4.1.3.36). Genes: menB (Aazo_0919, D7E243)
  2-succinylbenzoyl-CoA + H(+) = 1,4-dihydroxy-2-naphthoyl-CoA + H2O [RHEA:26562]
Step 7 of 7: 1,4-dihydroxy-2-naphthoyl-CoA hydrolase (EC 3.1.2.28). Genes: Aazo_1390 (D7E3W8)
  1,4-dihydroxy-2-naphthoyl-CoA + H2O = 1,4-dihydroxy-2-naphthoate + CoA + H(+) [RHEA:26309]

Pathway: 1,4-dihydroxy-2-naphthoate biosynthesis (quinol/quinone metabolism) in 'Nostoc azollae' 0708.
